Pyruvate metabolism in unclassified Clostridiales 5 (metagenomic species pangenome msp_0931)
Subsystem of Gut microbiome atlas model msp_0931, a genome-scale metabolic model of unclassified Clostridiales 5 (metagenomic species pangenome msp_0931). It holds 7 reactions.
The model file names no subsystems; reactions are grouped by the subsystem or pathway that their identifiers have in BiGG, VMH, KEGG or MetaCyc, so a group may be only a fragment of its pathway.

- 2 Cytochrome c3+ + L-Lactate → Pyruvate + 2 H+ + 2 Cytochrome c2+ in the cytosol. (S)-Lactate:ferricytochrome-c 2-oxidoreductase (EC 1.1.2.3), no gene assigned.
- NAD + L-Malate ⇌ NADH + CO2 + Pyruvate in the cytosol. (S)-Malate:NADP+ oxidoreductase(oxaloacetate-decarboxylating) (EC 1.1.1.38, 1.1.1.39, 1.1.1.40, 4.1.1.3), no gene assigned.
- NADP + L-Malate ⇌ NADPH + CO2 + Pyruvate in the cytosol. (S)-Malate:NADP+ oxidoreductase(oxaloacetate-decarboxylating) (EC 1.1.1.38, 1.1.1.39, 1.1.1.40, 4.1.1.3), no gene assigned.
- NADH + Pyruvate + H+ → NAD + D-Lactate in the cytosol. (R)-Lactate:NAD+ oxidoreductase (EC 1.1.1.28), no gene assigned.
- H2O + (R)-S-Lactoylglutathione → GSH + H+ + D-Lactate in the cytosol. S-(2-Hydroxyacyl)glutathione hydrolase (EC 3.1.2.6), no gene assigned.
- Phosphoenolpyruvate + NDP → Pyruvate + NTP in the cytosol. NTP:pyruvate O2-phosphotransferase (EC 2.7.1.40), no gene assigned.
- (R)-S-Lactoylglutathione → GSH + 2-Oxopropanal in the cytosol. (R)-S-Lactoylglutathione methylglyoxal-lyase (isomerizing) (EC 4.4.1.5), no gene assigned.